# Biosynthesis of various plant secondary metabolites - Fodinisporobacter ferrooxydans
KEGG pathway ffe00999
Organism: Fodinisporobacter ferrooxydans (Prokaryotes > Bacteria > Bacilli > Fodinisporobacter)
Derived from the reference map by orthology, which does not show that the pathway is active here.
Only part of this genome's gene assignments is listed here.
Class: Metabolism > Biosynthesis of other secondary metabolites

Reactions
L-Methionine => S-Adenosyl-L-methionine. Orthophosphate + Diphosphate + S-Adenosyl-L-methionine <=> ATP + L-Methionine + H2O (R00177, EC 2.5.1.6). Catalysed by S-adenosylmethionine synthetase: metK (LSG31_04085).
cis-beta-D-Glucosyl-2-hydroxycinnamate => cis-2-Hydroxycinnamate. cis-beta-D-Glucosyl-2-hydroxycinnamate + H2O <=> cis-2-Hydroxycinnamate + D-Glucose (R04998, EC 3.2.1.21). Catalysed by beta-glucosidase: LSG31_12300.
3-Dehydroshikimate => 3,5-Dehydroshikimate. 3-Dehydroshikimate + NADP+ <=> 3,5-Dehydroshikimate + NADPH + H+ (R12885, EC 1.1.1.25). Catalysed by shikimate dehydrogenase: aroE (LSG31_13215).
